A KEGG organism pathway
Organism: Shewanella vesiculosa (Prokaryotes > Bacteria > other Gammaproteobacteria > Shewanella)
Genes are placed on KEGG's reference pathway by orthology. The organism may not use every step.
Only part of this genome's gene assignments is listed here.

Reaction sequence 1
(1) ADP => dADP. dADP + Thioredoxin disulfide + H2O <=> Thioredoxin + ADP (R02017, EC 1.17.4.1). Catalysed by ribonucleoside-diphosphate reductase alpha chain: nrdA (KDH10_001102); ribonucleoside-diphosphate reductase beta chain: nrdB (KDH10_001103).
(2) dADP <=> dATP. ATP + dADP <=> ADP + dATP (R01137, EC 2.7.4.6). Catalysed by nucleoside-diphosphate kinase: ndk (KDH10_001374).
(3) New starting compound: GDP => dGDP. dGDP + Thioredoxin disulfide + H2O <=> GDP + Thioredoxin (R02019, EC 1.17.4.1). Catalysed by ribonucleoside-diphosphate reductase alpha chain: nrdA; ribonucleoside-diphosphate reductase beta chain: nrdB.
(4) dGDP <=> dGTP. ATP + dGDP <=> ADP + dGTP (R01857, EC 2.7.4.6). Catalysed by nucleoside-diphosphate kinase: ndk.
(5) New starting compound: CDP => dCDP. dCDP + Thioredoxin disulfide + H2O <=> Thioredoxin + CDP (R02024, EC 1.17.4.1). Catalysed by ribonucleoside-diphosphate reductase alpha chain: nrdA; ribonucleoside-diphosphate reductase beta chain: nrdB.
(6) dCDP => dCTP. ATP + dCDP <=> ADP + dCTP (R02326, EC 2.7.4.6). Catalysed by nucleoside-diphosphate kinase: ndk.
(7) New starting compound: UDP => dUDP. dUDP + Thioredoxin disulfide + H2O <=> Thioredoxin + UDP (R02018, EC 1.17.4.1). Catalysed by ribonucleoside-diphosphate reductase alpha chain: nrdA; ribonucleoside-diphosphate reductase beta chain: nrdB.
(8) dUDP => dUTP. ATP + dUDP <=> ADP + dUTP (R02331, EC 2.7.4.6). Catalysed by nucleoside-diphosphate kinase: ndk.

Reaction sequence 2 (genes listed for only part of it)
(1) 5-Phospho-alpha-D-ribose 1-diphosphate + L-Glutamine => 5-Phosphoribosylamine. 5-Phosphoribosylamine + Diphosphate + L-Glutamate <=> L-Glutamine + 5-Phospho-alpha-D-ribose 1-diphosphate + H2O (R01072, EC 2.4.2.14). Catalysed by amidophosphoribosyltransferase: purF (KDH10_001467).
(2) 5-Phosphoribosylamine => 5'-Phosphoribosylglycinamide. ATP + 5-Phosphoribosylamine + Glycine <=> ADP + Orthophosphate + 5'-Phosphoribosylglycinamide (R04144, EC 6.3.4.13). Catalysed by phosphoribosylamine---glycine ligase: purD (KDH10_002531).
(3) 5'-Phosphoribosylglycinamide => 5'-Phosphoribosyl-N-formylglycinamide. 10-Formyltetrahydrofolate + 5'-Phosphoribosylglycinamide <=> Tetrahydrofolate + 5'-Phosphoribosyl-N-formylglycinamide (R04325, EC 2.1.2.2). Catalysed by phosphoribosylglycinamide formyltransferase 1: purN (KDH10_000480). Alternatively: Formate + ATP + 5'-Phosphoribosylglycinamide <=> ADP + Orthophosphate + 5'-Phosphoribosyl-N-formylglycinamide (R06974, EC 6.3.1.21). Catalysed by phosphoribosylglycinamide formyltransferase 2: purT (KDH10_003989).
(4) 5'-Phosphoribosyl-N-formylglycinamide => 2-(Formamido)-N1-(5'-phosphoribosyl)acetamidine. ATP + 5'-Phosphoribosyl-N-formylglycinamide + L-Glutamine + H2O <=> ADP + Orthophosphate + 2-(Formamido)-N1-(5'-phosphoribosyl)acetamidine + L-Glutamate (R04463, EC 6.3.5.3). Catalysed by phosphoribosylformylglycinamidine synthase: purL (KDH10_001776).
(5) 2-(Formamido)-N1-(5'-phosphoribosyl)acetamidine => Aminoimidazole ribotide. Reaction R04208.
(6) Aminoimidazole ribotide => 5-Carboxyamino-1-(5-phospho-D-ribosyl)imidazole. ATP + Aminoimidazole ribotide + HCO3- <=> ADP + Orthophosphate + 5-Carboxyamino-1-(5-phospho-D-ribosyl)imidazole (R07404, EC 6.3.4.18). Catalysed by 5-(carboxyamino)imidazole ribonucleotide synthase: purK (KDH10_001895).
(7) 5-Carboxyamino-1-(5-phospho-D-ribosyl)imidazole <=> 1-(5-Phospho-D-ribosyl)-5-amino-4-imidazolecarboxylate (R07405, EC 5.4.99.18). Catalysed by 5-(carboxyamino)imidazole ribonucleotide mutase: purE (KDH10_001894).
(8) 1-(5-Phospho-D-ribosyl)-5-amino-4-imidazolecarboxylate <=> 1-(5'-Phosphoribosyl)-5-amino-4-(N-succinocarboxamide)-imidazole. Reaction R04591.
(9) 1-(5'-Phosphoribosyl)-5-amino-4-(N-succinocarboxamide)-imidazole <=> 1-(5'-Phosphoribosyl)-5-amino-4-imidazolecarboxamide. Reaction R04559.
(10) 1-(5'-Phosphoribosyl)-5-amino-4-imidazolecarboxamide => 1-(5'-Phosphoribosyl)-5-formamido-4-imidazolecarboxamide. 10-Formyltetrahydrofolate + 1-(5'-Phosphoribosyl)-5-amino-4-imidazolecarboxamide <=> Tetrahydrofolate + 1-(5'-Phosphoribosyl)-5-formamido-4-imidazolecarboxamide (R04560, EC 2.1.2.3). Catalysed by phosphoribosylaminoimidazolecarboxamide formyltransferase / IMP cyclohydrolase: purH (KDH10_002530).
(11) 1-(5'-Phosphoribosyl)-5-formamido-4-imidazolecarboxamide <=> IMP. IMP + H2O <=> 1-(5'-Phosphoribosyl)-5-formamido-4-imidazolecarboxamide (R01127, EC 3.5.4.10). Catalysed by phosphoribosylaminoimidazolecarboxamide formyltransferase / IMP cyclohydrolase: purH.

Reaction sequence 3 (genes listed for only part of it)
(1) IMP => Xanthosine 5'-phosphate. Reaction R01130.
(2) Xanthosine 5'-phosphate => GMP. ATP + Xanthosine 5'-phosphate + Ammonia <=> AMP + Diphosphate + GMP (R01230, EC 6.3.5.2). Catalysed by GMP synthase (glutamine-hydrolysing): guaA (KDH10_001781). Alternatively: ATP + Xanthosine 5'-phosphate + L-Glutamine + H2O <=> AMP + Diphosphate + GMP + L-Glutamate (R01231, EC 6.3.5.2). Catalysed by GMP synthase (glutamine-hydrolysing): guaA.
(3) GMP <=> GDP. ATP + GMP <=> ADP + GDP (R00332, EC 2.7.4.8). Catalysed by guanylate kinase: gmk (KDH10_002664).
(4) GDP <=> GTP. ATP + GDP <=> ADP + GTP (R00330, EC 2.7.4.6). Catalysed by nucleoside-diphosphate kinase: ndk.

Reaction sequence 4 (genes listed for only part of it)
(1) AMP => IMP. Reaction R00181.
(2) IMP => Inosine. IMP + H2O <=> Inosine + Orthophosphate (R01126, EC 3.1.3.5, 3.1.3.-). Catalysed by 5'-nucleotidase: KDH10_001306; 5'/3'-nucleotidase: surE (KDH10_001919); 5'-nucleotidase / UDP-sugar diphosphatase: KDH10_000648; GMP/IMP 5'-nucleotidase: yrfG (KDH10_002935).
(3) From the substrate of step 1: AMP => Adenosine. AMP + H2O <=> Adenosine + Orthophosphate (R00183, EC 3.1.3.5). Catalysed by 5'-nucleotidase: KDH10_001306; 5'/3'-nucleotidase: surE; 5'-nucleotidase / UDP-sugar diphosphatase: KDH10_000648.
(4) Adenosine => Inosine. Adenosine + H2O <=> Inosine + Ammonia (R01560, EC 3.5.4.4). Catalysed by adenosine deaminase: add (KDH10_003007); purine-nucleoside/S-methyl-5'-thioadenosine phosphorylase / adenosine deaminase: pgeF (KDH10_003885).
(5) Inosine <=> Hypoxanthine. Inosine + Orthophosphate <=> Hypoxanthine + alpha-D-Ribose 1-phosphate (R01863, EC 2.4.2.1). Catalysed by purine-nucleoside phosphorylase: deoD (KDH10_001966); purine-nucleoside/S-methyl-5'-thioadenosine phosphorylase / adenosine deaminase: pgeF.
(6) Hypoxanthine => Xanthine. Reaction R01768 or R01769.
(7) Xanthine => Urate. Reaction R02103 or R02107.

Reaction sequence 5 (genes listed for only part of it)
(1) IMP => N6-(1,2-Dicarboxyethyl)-AMP. GTP + IMP + L-Aspartate <=> GDP + Orthophosphate + N6-(1,2-Dicarboxyethyl)-AMP (R01135, EC 6.3.4.4). Catalysed by adenylosuccinate synthase: KDH10_003688.
(2) N6-(1,2-Dicarboxyethyl)-AMP => AMP. Reaction R01083.
(3) AMP <=> ADP. ATP + AMP <=> 2 ADP (R00127, EC 2.7.4.3). Catalysed by adenylate kinase: adk (KDH10_001360).
(4) ADP <=> ATP. ATP + NDP <=> ADP + Nucleoside triphosphate (R00331, EC 2.7.4.6). Catalysed by nucleoside-diphosphate kinase: ndk.

Reaction sequence 6 (genes listed for only part of it)
(1) GMP => Guanosine. GMP + H2O <=> Guanosine + Orthophosphate (R01227, EC 3.1.3.5, 3.1.3.-). Catalysed by 5'-nucleotidase: KDH10_001306; 5'/3'-nucleotidase: surE; 5'-nucleotidase / UDP-sugar diphosphatase: KDH10_000648; GMP/IMP 5'-nucleotidase: yrfG.
(2) Guanosine <=> Guanine. Guanosine + Orthophosphate <=> Guanine + alpha-D-Ribose 1-phosphate (R02147, EC 2.4.2.1). Catalysed by purine-nucleoside phosphorylase: deoD; purine-nucleoside/S-methyl-5'-thioadenosine phosphorylase / adenosine deaminase: pgeF.
(3) Guanine => Xanthine. Reaction R01676.
(4) Xanthine => Urate. Reaction R02103 or R02107.

Further reactions
* 1-(5'-Phosphoribosyl)-5-amino-4-imidazolecarboxamide <=> 5-Amino-4-imidazolecarboxyamide. 1-(5'-Phosphoribosyl)-5-amino-4-imidazolecarboxamide + Diphosphate <=> 5-Amino-4-imidazolecarboxyamide + 5-Phospho-alpha-D-ribose 1-diphosphate (R04378, EC 2.4.2.7). Catalysed by adenine phosphoribosyltransferase: apt (KDH10_001366).
* AMP => Adenine. AMP + H2O <=> Adenine + D-Ribose 5-phosphate (R00182, EC 3.2.2.4). Catalysed by pyrimidine/purine-5'-nucleotide nucleosidase: KDH10_000154.
* Hypoxanthine => IMP. IMP + Diphosphate <=> Hypoxanthine + 5-Phospho-alpha-D-ribose 1-diphosphate (R01132, EC 2.4.2.8). Catalysed by hypoxanthine phosphoribosyltransferase: hpt (KDH10_002413).
* Adenine <=> Deoxyadenosine. Deoxyadenosine + Orthophosphate <=> Adenine + 2-Deoxy-D-ribose 1-phosphate (R02557, EC 2.4.2.1). Catalysed by purine-nucleoside phosphorylase: deoD.
* dAMP <=> dADP. ATP + dAMP <=> ADP + dADP (R01547, EC 2.7.4.3). Catalysed by adenylate kinase: adk.
* dAMP <=> Deoxyadenosine. dAMP + H2O <=> Deoxyadenosine + Orthophosphate (R02088, EC 3.1.3.5, 3.1.3.89). Catalysed by 5'-nucleotidase: KDH10_001306; 5'/3'-nucleotidase: surE; 5'-deoxynucleotidase: yfbR (KDH10_000874); 5'-nucleotidase / UDP-sugar diphosphatase: KDH10_000648.
* Deoxyadenosine => Deoxyinosine. Deoxyadenosine + H2O <=> Deoxyinosine + Ammonia (R02556, EC 3.5.4.4). Catalysed by adenosine deaminase: add.
* Deoxyinosine <=> Hypoxanthine. Deoxyinosine + Orthophosphate <=> Hypoxanthine + 2-Deoxy-D-ribose 1-phosphate (R02748, EC 2.4.2.1). Catalysed by purine-nucleoside phosphorylase: deoD.
* AMP <=> Adenine. AMP + Diphosphate <=> Adenine + 5-Phospho-alpha-D-ribose 1-diphosphate (R00190, EC 2.4.2.7). Catalysed by adenine phosphoribosyltransferase: apt.
* Adenosine <=> Adenine. Adenosine + Orthophosphate <=> Adenine + alpha-D-Ribose 1-phosphate (R01561, EC 2.4.2.1). Catalysed by purine-nucleoside phosphorylase: deoD; purine-nucleoside/S-methyl-5'-thioadenosine phosphorylase / adenosine deaminase: pgeF.
* Xanthine => Xanthosine 5'-phosphate. Xanthosine 5'-phosphate + Diphosphate <=> Xanthine + 5-Phospho-alpha-D-ribose 1-diphosphate (R02142, EC 2.4.2.8). Catalysed by hypoxanthine phosphoribosyltransferase: hpt.
* Xanthosine 5'-phosphate => Xanthosine. Xanthosine 5'-phosphate + H2O <=> Xanthosine + Orthophosphate (R02719, EC 3.1.3.5). Catalysed by 5'-nucleotidase: KDH10_001306; 5'/3'-nucleotidase: surE; 5'-nucleotidase / UDP-sugar diphosphatase: KDH10_000648.
* Xanthosine <=> Xanthine. Xanthosine + Orthophosphate <=> Xanthine + alpha-D-Ribose 1-phosphate (R02297, EC 2.4.2.1). Catalysed by purine-nucleoside phosphorylase: deoD.
* ATP => AMP. ATP + H2O <=> AMP + Diphosphate (R00087, EC 3.6.1.9). Catalysed by nucleoside triphosphate diphosphatase: mazG (KDH10_001926).
* 3',5'-Cyclic AMP => AMP. 3',5'-Cyclic AMP + H2O <=> AMP (R00191, EC 3.1.4.53). Catalysed by 3',5'-cyclic-AMP phosphodiesterase: cpdA (KDH10_003735).
* ATP => dATP. ATP + Formate <=> dATP + CO2 + H2O (R11634, EC 1.1.98.6). Catalysed by ribonucleoside-triphosphate reductase (formate): nrdD (KDH10_001400).
* Guanine => GMP. GMP + Diphosphate <=> Guanine + 5-Phospho-alpha-D-ribose 1-diphosphate (R01229, EC 2.4.2.8). Catalysed by hypoxanthine phosphoribosyltransferase: hpt.
* dGTP => dGMP. dGTP + H2O <=> dGMP + Diphosphate (R01855, EC 3.6.1.-). Catalysed by XTP/dITP diphosphohydrolase: rdgB (KDH10_000063).
* dGMP <=> Deoxyguanosine. dGMP + H2O <=> Deoxyguanosine + Orthophosphate (R01968, EC 3.1.3.5, 3.1.3.89). Catalysed by 5'-nucleotidase: KDH10_001306; 5'/3'-nucleotidase: surE; 5'-deoxynucleotidase: yfbR; 5'-nucleotidase / UDP-sugar diphosphatase: KDH10_000648.
* dGMP <=> dGDP. ATP + dGMP <=> ADP + dGDP (R02090, EC 2.7.4.8). Catalysed by guanylate kinase: gmk.
* dZMP => dZDP. dZMP + ATP <=> dZDP + ADP (R12852, EC 2.7.4.8). Catalysed by guanylate kinase: gmk.
* dZDP => dZTP. dZDP + ATP <=> dZTP + ADP (R12853, EC 2.7.4.6). Catalysed by nucleoside-diphosphate kinase: ndk.
* Deoxyguanosine <=> Guanine. Deoxyguanosine + Orthophosphate <=> Guanine + 2-Deoxy-D-ribose 1-phosphate (R01969, EC 2.4.2.1). Catalysed by purine-nucleoside phosphorylase: deoD.
* GTP => GMP. GTP + H2O <=> GMP + Diphosphate (R00426, EC 3.6.1.9). Catalysed by nucleoside triphosphate diphosphatase: mazG.
* GTP => Guanosine 3'-diphosphate 5'-triphosphate. ATP + GTP <=> AMP + Guanosine 3'-diphosphate 5'-triphosphate (R00429, EC 2.7.6.5). Catalysed by GTP pyrophosphokinase: relA (KDH10_001927); GTP diphosphokinase / guanosine-3',5'-bis(diphosphate) 3'-diphosphatase: spoT (KDH10_002666).
* Guanosine 3'-diphosphate 5'-triphosphate <=> Guanosine 3',5'-bis(diphosphate). Guanosine 3'-diphosphate 5'-triphosphate + H2O <=> Guanosine 3',5'-bis(diphosphate) + Orthophosphate (R03409, EC 3.6.1.11, 3.6.1.40). Catalysed by exopolyphosphatase / guanosine-5'-triphosphate,3'-diphosphate pyrophosphatase: KDH10_002554.
* Guanosine 3',5'-bis(diphosphate) <=> GDP. Guanosine 3',5'-bis(diphosphate) + H2O <=> GDP + Diphosphate (R00336, EC 3.1.7.2). Catalysed by GTP diphosphokinase / guanosine-3',5'-bis(diphosphate) 3'-diphosphatase: spoT.
* GTP => dGTP. GTP + Formate <=> dGTP + CO2 + H2O (R11633, EC 1.1.98.6). Catalysed by ribonucleoside-triphosphate reductase (formate): nrdD.
* ITP => IDP. ITP + H2O <=> IDP + Orthophosphate (R00719, EC 3.6.1.73). Catalysed by inosine/xanthosine triphosphatase: yjjX (KDH10_002324).
* IDP <=> ITP. ATP + IDP <=> ADP + ITP (R00722, EC 2.7.4.6). Catalysed by nucleoside-diphosphate kinase: ndk.
* ITP => IMP. ITP + H2O <=> IMP + Diphosphate (R00720, EC 3.6.1.66). Catalysed by XTP/dITP diphosphohydrolase: rdgB; nucleoside triphosphate diphosphatase: mazG.
* ADP-ribose => D-Ribose 5-phosphate. ADP-ribose + H2O <=> AMP + D-Ribose 5-phosphate (R01054, EC 3.6.1.13, 3.6.1.-). Catalysed by ADP-ribose diphosphatase: nudF (KDH10_003733); ADP compounds hydrolase: nudE (KDH10_002931).
* alpha-D-Ribose 1-phosphate <=> D-Ribose 5-phosphate (R01057, EC 5.4.2.2). Catalysed by phosphoglucomutase: KDH10_000883.
* XTP => Xanthosine 5'-phosphate. XTP + H2O <=> Xanthosine 5'-phosphate + Diphosphate (R02720, EC 3.6.1.66). Catalysed by XTP/dITP diphosphohydrolase: rdgB.
* dIDP <=> dITP. ATP + dIDP <=> ADP + dITP (R03530, EC 2.7.4.6). Catalysed by nucleoside-diphosphate kinase: ndk.
* dITP => 2'-Deoxyinosine 5'-phosphate. dITP + H2O <=> 2'-Deoxyinosine 5'-phosphate + Diphosphate (R03531, EC 3.6.1.66). Catalysed by XTP/dITP diphosphohydrolase: rdgB.
* 3'-AMP => Adenosine. 3'-AMP + H2O <=> Adenosine + Orthophosphate (R01562, EC 3.1.3.6). Catalysed by 5'/3'-nucleotidase: surE.
* Guanosine 3'-phosphate => Guanosine. Guanosine 3'-phosphate + H2O <=> Guanosine + Orthophosphate (R02148, EC 3.1.3.6). Catalysed by 5'/3'-nucleotidase: surE.
* Sulfate => Adenylyl sulfate. ATP + Sulfate <=> Diphosphate + Adenylyl sulfate (R00529, EC 2.7.7.4). Catalysed by sulfate adenylyltransferase subunit 1: cysN (KDH10_002337); sulfate adenylyltransferase subunit 2: cysD (KDH10_002338).
* Adenylyl sulfate => 3'-Phosphoadenylyl sulfate. ATP + Adenylyl sulfate <=> ADP + 3'-Phosphoadenylyl sulfate (R00509, EC 2.7.1.25). Catalysed by adenylylsulfate kinase: cysC (KDH10_002335).

The pathway described above: Purine metabolism - Shewanella vesiculosa
KEGG pathway svm00230
Class: Metabolism > Nucleotide metabolism

Modules complete in this genome
* Deoxyribonucleotide biosynthesis, ADP/GDP/CDP/UDP => dATP/dGTP/dCTP/dUTP (M00053)
